# Lipid metabolism > lipid trafficking > endoplasmic reticulum-plastid lipid transfer

Organism: Oryza sativa ssp. indica
Source: MapMan bin assignment (PLAZA 5.0)

Lipid metabolism > lipid trafficking > endoplasmic reticulum-plastid lipid transfer > phospholipid transverse translocation (19):
OsR498G0203306400.01, OsR498G1120055700.01, OsR498G0612358500.01, OsR498G0510541400.01, OsR498G0815961500.01, OsR498G0612791100.01, OsR498G0307168700.01, OsR498G0511229400.01, OsR498G0305893500.01, OsR498G0305859800.01, OsR498G0409217700.01, OsR498G0408239000.01, OsR498G0100658600.01, OsR498G0305134800.01, OsR498G0203065800.01, OsR498G0305860200.01, OsR498G0613124300.01, OsR498G0509556900.01, OsR498G1018708400.01

Lipid metabolism > lipid trafficking > endoplasmic reticulum-plastid lipid transfer > TGD lipid importer complex (3):
OsR498G0102780900.01 OsR498G0306764000.01 OsR498G0409045300.01

Lipid metabolism > lipid trafficking > endoplasmic reticulum-plastid lipid transfer > lipid trafficking cofactor (TGD4) (1):
OsR498G0100557100.01

Lipid metabolism > lipid trafficking > endoplasmic reticulum-plastid lipid transfer > long-chain acyl-CoA synthetase (LACS9) (3):
OsR498G0510474100.01, OsR498G1119484100.01, OsR498G1221017900.01

Identifier: 5.8.2
Parent bin: Lipid metabolism > lipid trafficking
Child terms with annotated genes: Lipid metabolism > lipid trafficking > endoplasmic reticulum-plastid lipid transfer > phospholipid transverse translocation (19); Lipid metabolism > lipid trafficking > endoplasmic reticulum-plastid lipid transfer > TGD lipid importer complex (3); Lipid metabolism > lipid trafficking > endoplasmic reticulum-plastid lipid transfer > lipid trafficking cofactor (TGD4) (1); Lipid metabolism > lipid trafficking > endoplasmic reticulum-plastid lipid transfer > long-chain acyl-CoA synthetase (LACS9) (3)
